Riboflavin/FAD biosynthesis in Herbaspirillum seropedicae SmR1

Genome GCF_000143225.1 (Betaproteobacteria); 7 of 12 orthologous groups present.

- ribA, GTP cyclohydrolase II (COG0807; EC 3.5.4.25): HSERO_RS17900 (WP_013235528.1, 373 aa), HSERO_RS23850 (WP_013236677.1, 228 aa)
- RibD1, Diaminohydroxyphosphoribosylaminopyrimidine deaminase (COG0117; EC 3.5.4.26): HSERO_RS18235 (WP_041311156.1, 373 aa)
- RibD2, 5-amino-6-(5-phosphoribosylamino)uracil reductase (COG1985; EC 1.1.1.193): HSERO_RS18235 (WP_041311156.1, 373 aa)
- RibB, 3,4-dihydroxy-2-butanone 4-phosphate synthase (COG0108; EC 4.1.99.12): HSERO_RS17900 (WP_013235528.1, 373 aa)
- RibE, 6,7-dimethyl-8-ribityllumazine synthase (COG0054; EC 2.5.1.78): HSERO_RS09820 (WP_013233960.1, 169 aa), HSERO_RS17895 (WP_013235527.1, 161 aa)
- RibC, Riboflavin synthase (COG0307; EC 2.5.1.9): HSERO_RS18240 (WP_013235596.1, 206 aa)
- RibF1, FAD synthase (COG0196; EC 2.7.7.2): HSERO_RS07060 (WP_013233424.1, 325 aa)
Not found in this genome: gch3 (COG2429), ArfB (COG1402), RibCA (COG1731), RifK (COG1339), RibL (COG0615)
